Methylglyoxal degradation in Pseudoalteromonas denitrificans DSM 6059

Class: Secondary metabolite metabolism. Proteins placed by automatic annotation (unreviewed entries).

Sub-pathway: (R)-lactate from methylglyoxal
Step 1 of 2: lactoylglutathione lyase (EC 4.4.1.5). Genes: SAMN02745724_00039 (A0A1I1DSR8)
  (R)-S-lactoylglutathione = methylglyoxal + glutathione [RHEA:19069]
Step 2 of 2: hydroxyacylglutathione hydrolase (EC 3.1.2.6). Genes: gloB (SAMN02745724_01007, A0A1I1GS15)
  an S-(2-hydroxyacyl)glutathione + H2O = a 2-hydroxy carboxylate + glutathione + H(+) [RHEA:21864]
